Organism: Vibrio ezurae NBRC 102218. Proteins placed by automatic annotation (unreviewed entries).

Sub-pathway: glycine from L-serine
Step 1 of 1: glycine hydroxymethyltransferase (EC 2.1.2.1). Genes: glyA (VEZ01S_49_00290, U3AMA4)
  (6R)-5,10-methylene-5,6,7,8-tetrahydrofolate + glycine + H2O = (6S)-5,6,7,8-tetrahydrofolate + L-serine [RHEA:15481]

Pathway: glycine biosynthesis (amino-acid biosynthesis) in Vibrio ezurae NBRC 102218.
